MapMan bin: Protein biosynthesis > ribosome biogenesis > large ribosomal subunit (LSU) > LSU proteome > component RPL38
Species: Ceratophyllum demersum
Database: MapMan bin assignment (PLAZA 5.0)
Identifier: 17.1.2.1.41
Parent bin: Protein biosynthesis > ribosome biogenesis > large ribosomal subunit (LSU) > LSU proteome

Genes assigned to this bin (4):
CDE02G2807, CDE04G3365, CDE07G1170, CDE09G0242
